Protein lipoylation via endogenous pathway in Corynebacterium silvaticum

Class: Protein modification. Proteins placed by automatic annotation (unreviewed entries).

Sub-pathway: protein N(6)-(lipoyl)lysine from octanoyl-[acyl-carrier-protein]
Step 1 of 2: lipoyl(octanoyl) transferase (EC 2.3.1.181). Genes: lipB (CBE74_08435, A0A7Y4LFQ0)
  octanoyl-[ACP] + L-lysyl-[protein] = N(6)-octanoyl-L-lysyl-[protein] + holo-[ACP] + H(+) [RHEA:17665]
Step 2 of 2: lipoyl synthase (EC 2.8.1.8). Genes: lipA (CBE74_08440, A0A7Y4LFX1)
  [[Fe-S] cluster scaffold protein carrying a second [4Fe-4S](2+) cluster] + N(6)-octanoyl-L-lysyl-[protein] + 2 oxidized [2Fe-2S]-[ferredoxin] + 2 S-adenosyl-L-methionine + 4 H(+) = [[Fe-S] cluster scaffold protein] + N(6)-[(R)-dihydrolipoyl]-L-lysyl-[protein] + 4 Fe(3+) + 2 hydrogen sulfide + 2 5'-deoxyadenosine + 2 L-methionine + 2 reduced [2Fe-2S]-[ferredoxin] [RHEA:16585]
